One subsystem of KBase model GCF_001908275.1, a genome-scale metabolic model of Paenibacillus xylanexedens: 11 reactions and 15 genes.
The model file names no subsystems; reactions are grouped by the subsystem or pathway that their identifiers have in BiGG, VMH, KEGG or MetaCyc, so a group may be only a fragment of its pathway.

reaction | equation | compartment | EC | gene rule | PMID
ATP:D-tagatose-6-phosphate 1-phosphotransferase | ATP + D-Tagatose 6-phosphate <-> ADP + H+ + D-Tagatose 1,6-biphosphate | cytosol | 2.7.1.11, 2.7.1.144, 2.7.1.56 | pfkB [BS614_RS13765] or pfkA [BS614_RS14080] | -
D-tagatose 1,6-bisphosphate D-glyceraldehyde-3-phosphate-lyase (glycerone-phosphate-forming) | D-Tagatose 1,6-biphosphate <-> Glycerone-phosphate + Glyceraldehyde3-phosphate | cytosol | 4.1.2.40 | BS614_RS05960 | -
UDPglucose 4-epimerase | UDP-glucose <-> UDP-galactose | cytosol | 5.1.3.2 | BS614_RS05840 and galE [BS614_RS26840] and BS614_RS27810 | -
UTP:alpha-D-galactose-1-phosphate uridylyltransferase | UTP + D-Galactose 1-phosphate <-> PPi + UDP-galactose | cytosol | 2.7.7.10 | BS614_RS26835 | -
a-galactosidase (stachyose) | H2O + Stachyose -> Galactose + Melitose | cytosol | 3.2.1.22 | melA [BS614_RS09090] and BS614_RS18975 and melA [BS614_RS04715] and BS614_RS10790 | -
melibiose galactohydrolase | H2O + Melibiose <-> D-Glucose + Galactose | cytosol | 3.2.1.22 | melA [BS614_RS09090] and BS614_RS18975 and melA [BS614_RS04715] and BS614_RS10790 | -
ATP:D-galactose 1-phosphotransferase | ATP + Galactose <-> ADP + H+ + D-Galactose 1-phosphate | cytosol | 2.7.1.6 | BS614_RS08855 and BS614_RS26845 | -
Raffinose galactohydrolase | H2O + Melitose -> Sucrose + Galactose | cytosol | 3.2.1.22 | melA [BS614_RS09090] and BS614_RS18975 and melA [BS614_RS04715] and BS614_RS10790 | -
sucrose glucohydrolase | H2O + Sucrose -> D-Glucose + D-Fructose | cytosol | 3.2.1.10, 3.2.1.20, 3.2.1.48 | BS614_RS16615 | -
Raffinose fructohydrolase | H2O + Melitose -> D-Fructose + Melibiose | cytosol | 3.2.1.26 | BS614_RS19775 and BS614_RS26375 | -
rxn03838 | H2O + Manninotriose -> Galactose + Melibiose | cytosol | 3.2.1.22 | melA [BS614_RS09090] and BS614_RS18975 and melA [BS614_RS04715] and BS614_RS10790 | -

Genes: pfkB, pfkA, BS614_RS05840, galE, BS614_RS27810, BS614_RS05960, BS614_RS16615, melA, BS614_RS18975, BS614_RS10790, BS614_RS26835, BS614_RS19775, BS614_RS26375, BS614_RS08855, BS614_RS26845

Subsystem: Galactose metabolism